Organism: Enterococcus termitis. Proteins placed by automatic annotation (unreviewed entries).

Other members. Genes: BCR25_11285 (A0A1E5G8W4)

Pathway: nitrate reduction (assimilation) (nitrogen metabolism) in Enterococcus termitis.
